EMBL GEMs Peanut witches broom phytoplasma NTU2011: genome-scale metabolic model of Peanut witches broom phytoplasma NTU2011
Built automatically with CarveMe from the RefSeq genome (Machado et al. 2018, PMID 30192979).

The model has 478 reactions, 433 metabolites and 57 genes. Metabolites by compartment: cytosol 293, periplasm 75, extracellular space 65.
The model file names no subsystems; reactions are grouped by the subsystem or pathway that their identifiers have in BiGG, VMH, KEGG or MetaCyc, so a group may be only a fragment of its pathway.

Subsystems (reactions, genes):
- Glycerophospholipid metabolism: 109, 6
- Exchange and demand reactions: 63, 0
- Transport, Inner Membrane: 50, 3
- Transport: 36, 13
- Nucleotide Salvage Pathway: 34, 11
- Cofactor and Prosthetic Group Biosynthesis: 34, 5
- Transport, extracellular: 26, 1
- Cell Envelope Biosynthesis: 15, 0
- Inorganic Ion Transport and Metabolism: 11, 0
- Transport, Outer Membrane Porin: 9, 0
- Alternate Carbon Metabolism: 7, 3
- Methionine Metabolism: 6, 2
- Membrane Lipid Metabolism: 4, 0
- Glycolysis / Gluconeogenesis: 4, 5
- Glycine and Serine Metabolism: 4, 1
- Reactions with no subsystem: 4, 1
- Citric Acid Cycle: 3, 0
- Threonine and Lysine Metabolism: 3, 0
- Nucleotide Metabolism: 3, 2
- Sterol Biosynthesis: 3, 0
- Glycine, serine, alanine, and threonine metabolism: 3, 1
- Anaplerotic Reactions: 3, 2
- PHAs Metabolism: 2, 0
- Nucleotides and nucleic acids: 2, 0
- Pyruvate metabolism: 2, 1
- Cysteine Metabolism: 2, 1
- Alanine and Aspartate Metabolism: 2, 0
- Aromatic Compound degradation: 2, 0
- Oxidative Phosphorylation: 2, 1
- Glycerolipid Synthesis: 2, 1
- Purine and Pyrimidine Biosynthesis: 2, 2
- Folate Metabolism: 2, 1
- Energy Metabolism: 2, 0
- NAD Metabolism: 2, 1
- Biomass and maintenance functions: 2, 3
- 2PG transport: 1, 0
- Nucleotides: 1, 1
- Purine synthesis: 1, 0
- Sulfur metabolism: 1, 0
- Pyrimidine metabolism: 1, 0
- Tetrahydrobiopterin: 1, 1
- Transport, Outer Membrane: 1, 0
- Nitrogen metabolism: 1, 0
- Glutathione metabolism: 1, 0
- Butanoate metabolism: 1, 0
- Terpenoid backbone biosynthesis: 1, 0
- Vitamins and Cofactor Biosynthesis: 1, 0
- Purine metabolism: 1, 0
- Homogentisate Pathway: 1, 0
- Histidine metabolism: 1, 0
- Amino Acid Metabolism: 1, 0
- Phosphate and sulfur: 1, 0
- Tryptophan metabolism: 1, 1

Biomass reaction Biomass reaction: 0.000215957 10-Formyltetrahydrofolate + 0.497466 L-Alanine + 0.000215957 S-Adenosyl-L-methionine + 0.286451 L-Arginine + 0.233442 L-Asparagine + 0.233442 L-Aspartate + 52.4155 ATP + 0.00504062 Calcium + 0.00504062 Chloride + 0.000557809 Coenzyme A + 9.68419e-05 Co2+ + 0.129292 CTP + 0.000686609 Cu2+ + 0.0886878 L-Cysteine + 0.0253397 DATP + 0.0261638 DCTP + 0.0261638 DGTP + 0.0253397 DTTP + 0.000215957 Flavin adenine dinucleotide oxidized + 0.00650293 Fe2+ + 0.00756142 Fe3+ + 0.254849 L-Glutamine + 0.254849 L-Glutamate + 0.59329 Glycine + 0.208303 GTP + 47.0666 H2O + 0.0917461 L-Histidine + 0.281354 L-Isoleucine + 0.189029 Potassium + 0.436303 L-Leucine + 0.332324 L-Lysine + 0.148832 L-Methionine + 0.00840103 Magnesium + 0.000215957 5,10-Methylenetetrahydrofolate + 0.000669178 Mn2+ + 9.68419e-05 Menaquinol 8 + 0.00177318 Nicotinamide adenine dinucleotide + 0.000432883 Nicotinamide adenine dinucleotide phosphate + 0.179414 L-Phenylalanine + 0.214074 L-Proline + 0.000215957 Pyridoxal 5'-phosphate + 0.000215957 Riboflavin + 0.208977 L-Serine + 0.004201 Sulfate + 0.000215957 5,6,7,8-Tetrahydrofolate + 0.000215957 Thiamine diphosphate + 0.245675 L-Threonine + 0.0550478 L-Tryptophan + 0.133541 L-Tyrosine + 0.0968419 Undecaprenyl-diphospho-N-acetylmuramoyl-(N-acetylglucosamine)-L-ala-D-glu-meso-2,6-diaminopimeloyl-D-ala-D-ala + 0.139553 UTP + 0.409798 L-Valine + 0.000330231 Zinc => 52.2462 ADP + 52.2462 H+ + 52.242 Phosphate + 0.749462 Diphosphate